KBase model GCF_000237865.1: Carotenoid biosynthesis
Organism: Haloquadratum walsbyi C23
3 reactions and 1 gene.
The model file names no subsystems; reactions are grouped by the subsystem or pathway that their identifiers have in BiGG, VMH, KEGG or MetaCyc, so a group may be only a fragment of its pathway.

- 2 Geranylgeranyl diphosphate => PPi + H+ + Prephytoene diphosphate in the cytosol. Geranylgeranyl-diphosphate:geranylgeranyl-diphosphate geranylgeranyltransferase (EC 2.5.1.32, 2.5.1.99), encoded by HQRW_RS10055. KEGG R02065.
- Prephytoene diphosphate => PPi + H+ + 15-cis-Phytoene in the cytosol. prephytoene diphosphate:geranylgeranyl-diphosphate geranylgeranyltransferase (EC 2.5.1.32), encoded by HQRW_RS10055. KEGG R04218.
- Prephytoene diphosphate => PPi + H+ + Phytoene in the cytosol. prephytoene diphosphate:geranylgeranyl-diphosphate geranylgeranyltransferase (EC 2.5.1.32), encoded by HQRW_RS10055. KEGG R07270.